Protein translocation > mitochondrion > inner mitochondrion membrane TIM translocation system > component Pam18
Spirodela polyrhiza, MapMan bin assignment (PLAZA 5.0)

Identifier: 23.2.3.2
Parent bin: Protein translocation > mitochondrion > inner mitochondrion membrane TIM translocation system

Genes assigned to this bin (2):
- Spipo22G0032400
- Spipo8G0020800
